Molybdopterin biosynthesis in Iodobacter ciconiae

Class: Cofactor biosynthesis. Proteins placed by automatic annotation (unreviewed entries).

Member: molybdopterin synthase (EC 2.8.1.12). Genes: moaE (EJO50_12725, A0A3S8ZV13)
  2 [molybdopterin-synthase sulfur-carrier protein]-C-terminal-Gly-aminoethanethioate + cyclic pyranopterin phosphate + H2O = molybdopterin + 2 [molybdopterin-synthase sulfur-carrier protein]-C-terminal Gly-Gly + 2 H(+) [RHEA:26333]
Member: molybdopterin adenylyltransferase (EC 2.7.7.75). Genes: EJO50_07200 (A0A3S8ZSA0)
  molybdopterin + ATP + H(+) = adenylyl-molybdopterin + diphosphate [RHEA:31331]
Member: molybdopterin molybdotransferase (EC 2.10.1.1). Genes: EJO50_12740 (A0A3S8ZXM8)
  adenylyl-molybdopterin + molybdate = Mo-molybdopterin + AMP + H(+) [RHEA:35047]
Member: GTP 3',8-cyclase (EC 4.1.99.22). Genes: moaA (EJO50_08215, A0A3S8ZSN4)
  GTP + AH2 + S-adenosyl-L-methionine = (8S)-3',8-cyclo-7,8-dihydroguanosine 5'-triphosphate + 5'-deoxyadenosine + L-methionine + A + H(+) [RHEA:49576]
Member: cyclic pyranopterin monophosphate synthase (EC 4.6.1.17); molybdenum cofactor guanylyltransferase (EC 2.7.7.77). Genes: moaC (EJO50_12720, A0A3S8ZV12)
  (8S)-3',8-cyclo-7,8-dihydroguanosine 5'-triphosphate = cyclic pyranopterin phosphate + diphosphate [RHEA:49580]
  Mo-molybdopterin + GTP + H(+) = Mo-molybdopterin guanine dinucleotide + diphosphate [RHEA:34243]
